Citric Acid Cycle in Clostridium paradoxum JW YL 7 DSM 7308
Subsystem of EMBL GEMs Clostridium paradoxum JW YL 7 DSM 7308, a genome-scale metabolic model of Clostridium paradoxum JW YL 7 DSM 7308. It holds 3 reactions and 3 genes.
The model file names no subsystems; reactions are grouped by the subsystem or pathway that their identifiers have in BiGG, VMH, KEGG or MetaCyc, so a group may be only a fragment of its pathway.

1. Malate dehydrogenase, EC 1.1.1.37
   L-Malate + NAD+ <=> H+ + NADH + Oxaloacetate  (cytosol)
   Genes: WP_066070049.1

2. Succinate dehydrogenase, EC 1.3.5.1
   FADH2 + Fumarate => FAD + Succinate  (cytosol)

3. Succinyl-CoA synthetase (ADP-forming), EC 6.2.1.5
   ATP + CoA + Succinate <=> ADP + Phosphate + Succinyl-CoA  (cytosol)
   Genes: WP_066071270.1 and WP_066071277.1

Genes: WP_066070049.1, WP_066071270.1, WP_066071277.1